Carbohydrates and related molecules in Turicella otitidis ATCC 51513
Subsystem of EMBL GEMs Turicella otitidis ATCC 51513, a genome-scale metabolic model of Turicella otitidis ATCC 51513. It holds 4 reactions.
The model file names no subsystems; reactions are grouped by the subsystem or pathway that their identifiers have in BiGG, VMH, KEGG or MetaCyc, so a group may be only a fragment of its pathway.

reaction | equation | compartment | EC | gene rule | PMID
Aldehyde dehydrogenase  aminoacetaldehyde  NAD | H2O + NAD+ + Aminoacetaldehyde => Glycine + H+ + NADH | cytosol | - | - | -
FORAMD | H2O + Formamide => Formate + Ammonium | cytosol | 3.5.1.49 | - | -
Gluconokinase | ATP + D Gluconate => 6-Phospho-D-gluconate + ADP + H+ | cytosol | 2.7.1.12 | - | -
D sorbitol dehydrogenase | FAD + D-Sorbitol <=> FADH2 + L Sorbose | cytosol | 1.1.99.21 | - | -